Organism: Phaseolus vulgaris
Source: PlantRegMap
Method: promoter motif matches that lie in conserved elements or pass the FunTFBS conservation filter

Targets with a functional binding site (FunTFBS) (13):
Phvul.004G133100, Phvul.008G014600, Phvul.002G215800, Phvul.011G041100, Phvul.002G146700, Phvul.006G216800, Phvul.001G197000, Phvul.009G039000, Phvul.001G022300, Phvul.008G034200, Phvul.007G000600, Phvul.007G085600, Phvul.010G043200

Targets with a motif in a conserved element (51):
Phvul.008G123800, Phvul.001G250300, Phvul.008G093000, Phvul.003G085200, Phvul.011G016100, Phvul.005G142500, Phvul.002G070300, Phvul.003G214300, Phvul.008G104900, Phvul.011G051600, Phvul.009G201500, Phvul.011G166500, Phvul.005G058000, Phvul.002G319800, Phvul.003G161100, Phvul.005G154900, Phvul.009G253400, Phvul.008G007000, Phvul.002G202600, Phvul.003G065100, Phvul.006G121600, Phvul.003G083900, Phvul.006G003800, Phvul.007G110800, Phvul.007G028800,
Phvul.010G002000, Phvul.009G133200, Phvul.009G144800, Phvul.006G070000, Phvul.007G161100, Phvul.001G146600, Phvul.008G231200, Phvul.007G138300, Phvul.002G331600, Phvul.008G191500, Phvul.005G048800, Phvul.011G169900, Phvul.007G257200, Phvul.001G088200, Phvul.001G165400, Phvul.001G200800, Phvul.008G169900, Phvul.002G151300, Phvul.007G268300, Phvul.007G053500, Phvul.002G310100, Phvul.005G184900, Phvul.011G087500, Phvul.008G084100, Phvul.009G093400,
Phvul.006G071400

Regulon: Phvul.008G001000 targets
